Oryzalexin S biosynthesis

Organism: Vigna unguiculata
Source: Plant Reactome R-VUN-1119521; GO: diterpene phytoalexin biosynthetic process (GO:0051502)

Inferred computationally, by protein orthology, from the curated rice pathway; names of forms and residue numbers follow that pathway's proteins.

Parent pathway: Secondary metabolism

Steps:

Step 1: syn-copalyl diphosphate->stemar-13-ene
Inputs: syn-copalyl diphosphate
Outputs: stemar-13-ene
Takes place in: plastid stroma
Enzyme or catalyst: Vigun01g055200.v1.2
Where:
  syn-copalyl diphosphate = 5alpha,9beta,10alpha-labda-8(20),13-dien-15-yl diphosphate

Genes (1): Vigun01g055200.v1.2